Creatine biosynthesis in Hipposideros armiger

Class: Amine and polyamine biosynthesis. Proteins placed by automatic annotation (unreviewed entries).

Sub-pathway: creatine from L-arginine and glycine
Step 1 of 2: glycine amidinotransferase (EC 2.1.4.1). Genes: GATM (A0A8B7TES5)
  L-arginine + glycine = guanidinoacetate + L-ornithine [RHEA:13201]
  4-aminobutanoate + L-arginine = 4-guanidinobutanoate + L-ornithine [RHEA:75939]
  beta-alanine + L-arginine = 3-guanidinopropanoate + L-ornithine [RHEA:75943]
  taurine + L-arginine = taurocyamine + L-ornithine [RHEA:75947]
Step 1 of 2: glycine amidinotransferase (EC 2.1.4.1). Genes: GATM (A0A8B7TKU4)
  L-arginine + glycine = guanidinoacetate + L-ornithine [RHEA:13201]
  4-aminobutanoate + L-arginine = 4-guanidinobutanoate + L-ornithine [RHEA:75939]
  taurine + L-arginine = taurocyamine + L-ornithine [RHEA:75947]
  beta-alanine + L-arginine = 3-guanidinopropanoate + L-ornithine [RHEA:75943]
Step 1 of 2: glycine amidinotransferase (EC 2.1.4.1). Genes: GATM (A0A8B7TER4)
  L-arginine + glycine = guanidinoacetate + L-ornithine [RHEA:13201]
  taurine + L-arginine = taurocyamine + L-ornithine [RHEA:75947]
  4-aminobutanoate + L-arginine = 4-guanidinobutanoate + L-ornithine [RHEA:75939]
  beta-alanine + L-arginine = 3-guanidinopropanoate + L-ornithine [RHEA:75943]
Step 2 of 2: guanidinoacetate N-methyltransferase (EC 2.1.1.2). Genes: GAMT (A0A8B7SKK4)
  guanidinoacetate + S-adenosyl-L-methionine = creatine + S-adenosyl-L-homocysteine + H(+) [RHEA:10656]
